Organism: Hamiltosporidium tvaerminnensis. Proteins placed by automatic annotation (unreviewed entries).

Other members. Genes: CWI38_0117p0040 (A0A4Q9M210)

Pathway: protein sumoylation (protein modification) in Hamiltosporidium tvaerminnensis.
